Organism: Amborella trichopoda
Source: MapMan bin assignment (PLAZA 5.0)

Genes assigned to this bin (2):
- ATR0794G057
- ATR0794G125

MapMan bin: External stimuli response > pathogen > effector-triggered immunity (ETI) network > regulatory protein (NDR1)
Identifier: 26.9.2.3
Parent bin: External stimuli response > pathogen > effector-triggered immunity (ETI) network
